Glycerophospholipid metabolism in Lachancea thermotolerans (part 2 of 8)
Subsystem of ecModel_batch_improved (Yeast-Species-GEMs, ec_Lachancea_thermotolerans_GEM), a genome-scale metabolic model of Lachancea thermotolerans. It holds 906 reactions and 34 genes.

107. phosphatidyl-N,N-dimethylethanolamine methyltransferase (1-18:1, 2-18:1), ER membrane (No1)
   S-adenosyl-L-methionine [endoplasmic reticulum membrane] + phosphatidyl-N,N-dimethylethanolamine (1-18:1, 2-18:1) [endoplasmic reticulum membrane] + 3.9683e-05 prot_C5DC91 [cytoplasm] → H+ [endoplasmic reticulum membrane] + S-adenosyl-L-homocysteine [endoplasmic reticulum membrane] + phosphatidylcholine (1-18:1, 2-18:1) [endoplasmic reticulum membrane]
   Genes: C5DC91_LACTC

108. PC phospholipase B (1-18:1, 2-18:1), ER membrane (No1)
   H2O [endoplasmic reticulum membrane] + phosphatidylcholine (1-18:1, 2-18:1) [endoplasmic reticulum membrane] + 1.4065e-07 prot_C5DFL3 [cytoplasm] → H+ [endoplasmic reticulum membrane] + oleate [endoplasmic reticulum membrane] + 1-acylglycerophosphocholine (18:1) [endoplasmic reticulum membrane]
   Genes: C5DFL3_LACTC

109. PE methyltransferase (1-18:1, 2-18:1), ER membrane (No2)
   3.9683e-05 prot_C5DC91 [cytoplasm] + pmet_r_2495 [endoplasmic reticulum membrane] → H+ [endoplasmic reticulum membrane] + S-adenosyl-L-homocysteine [endoplasmic reticulum membrane] + phosphatidyl-N-methylethanolamine (1-18:1, 2-18:1) [endoplasmic reticulum membrane]
   Genes: C5DC91_LACTC

110. cholinephosphotransferase (1-18:1, 2-18:1), ER membrane, EC 2.7.8.1, 2.7.8.2
   diglyceride (1-18:1, 2-18:1) + CDP-choline → H+ + CMP + phosphatidylcholine (1-18:1, 2-18:1)  (endoplasmic reticulum membrane)
   Genes: C5DCS7_LACTC

111. CDP-diacylglycerol synthase (1-18:1, 2-18:1), ER membrane (No1)
   H+ [endoplasmic reticulum membrane] + phosphatidate (1-18:1, 2-18:1) [endoplasmic reticulum membrane] + CTP [endoplasmic reticulum membrane] + 3.1141e-05 prot_C5DEG2 [cytoplasm] → diphosphate [endoplasmic reticulum membrane] + CDP-diacylglycerol (1-18:1, 2-18:1) [endoplasmic reticulum membrane]
   Genes: C5DEG2_LACTC

112. PS synthase (1-18:1, 2-18:1), ER membrane (No1)
   CDP-diacylglycerol (1-18:1, 2-18:1) [endoplasmic reticulum membrane] + L-serine [endoplasmic reticulum membrane] + 0.00017921 prot_C5DLM8 [cytoplasm] → H+ [endoplasmic reticulum membrane] + CMP [endoplasmic reticulum membrane] + phosphatidyl-L-serine (1-18:1, 2-18:1) [endoplasmic reticulum membrane]
   Genes: C5DLM8_LACTC

113. PI synthase (1-18:1, 2-18:1), ER membrane (No1)
   CDP-diacylglycerol (1-18:1, 2-18:1) [endoplasmic reticulum membrane] + myo-inositol [endoplasmic reticulum membrane] + 0.00061275 prot_C5DHM7 [cytoplasm] → H+ [endoplasmic reticulum membrane] + CMP [endoplasmic reticulum membrane] + 1-phosphatidyl-1D-myo-inositol (1-18:1, 2-18:1) [endoplasmic reticulum membrane]
   Genes: C5DHM7_LACTC

114. CDP-diacylglycerol synthase (1-18:1, 2-18:1), ER membrane (reversible) (No1)
   diphosphate [endoplasmic reticulum membrane] + CDP-diacylglycerol (1-18:1, 2-18:1) [endoplasmic reticulum membrane] + 3.1141e-05 prot_C5DEG2 [cytoplasm] → H+ [endoplasmic reticulum membrane] + phosphatidate (1-18:1, 2-18:1) [endoplasmic reticulum membrane] + CTP [endoplasmic reticulum membrane]
   Genes: C5DEG2_LACTC

115. ethanolaminephosphotransferase (1-16:0, 2-16:1), ER membrane, EC 2.7.8.1, 2.7.8.2
   diglyceride (1-16:0, 2-16:1) + CDP-ethanolamine → H+ + CMP + phosphatidylethanolamine (1-16:0, 2-16:1)  (endoplasmic reticulum membrane)
   Genes: C5DCS7_LACTC

116. PE methyltransferase (1-16:0, 2-16:1), ER membrane (arm)
   phosphatidylethanolamine (1-16:0, 2-16:1) + S-adenosyl-L-methionine → pmet_r_2488  (endoplasmic reticulum membrane)
   Genes: CHO2_LACTC or C5DC91_LACTC

117. PE methyltransferase (1-16:0, 2-16:1), ER membrane (No1)
   pmet_r_2488 [endoplasmic reticulum membrane] + 9.7012e-06 prot_C5DGB6 [cytoplasm] → H+ [endoplasmic reticulum membrane] + S-adenosyl-L-homocysteine [endoplasmic reticulum membrane] + phosphatidyl-N-methylethanolamine (1-16:0, 2-16:1) [endoplasmic reticulum membrane]
   Genes: CHO2_LACTC

118. phosphatidyl-N-methylethanolamine methyltransferase (1-16:0, 2-16:1), ER membrane (No1)
   S-adenosyl-L-methionine [endoplasmic reticulum membrane] + phosphatidyl-N-methylethanolamine (1-16:0, 2-16:1) [endoplasmic reticulum membrane] + 3.9683e-05 prot_C5DC91 [cytoplasm] → H+ [endoplasmic reticulum membrane] + S-adenosyl-L-homocysteine [endoplasmic reticulum membrane] + phosphatidyl-N,N-dimethylethanolamine (1-16:0, 2-16:1) [endoplasmic reticulum membrane]
   Genes: C5DC91_LACTC

119. phosphatidyl-N,N-dimethylethanolamine methyltransferase (1-16:0, 2-16:1), ER membrane (No1)
   S-adenosyl-L-methionine [endoplasmic reticulum membrane] + phosphatidyl-N,N-dimethylethanolamine (1-16:0, 2-16:1) [endoplasmic reticulum membrane] + 3.9683e-05 prot_C5DC91 [cytoplasm] → H+ [endoplasmic reticulum membrane] + S-adenosyl-L-homocysteine [endoplasmic reticulum membrane] + phosphatidylcholine (1-16:0, 2-16:1) [endoplasmic reticulum membrane]
   Genes: C5DC91_LACTC

120. PC phospholipase B (1-16:0, 2-16:1), ER membrane (No1)
   H2O [endoplasmic reticulum membrane] + phosphatidylcholine (1-16:0, 2-16:1) [endoplasmic reticulum membrane] + 1.4065e-07 prot_C5DFL3 [cytoplasm] → H+ [endoplasmic reticulum membrane] + palmitoleate [endoplasmic reticulum membrane] + 1-acylglycerophosphocholine (16:0) [endoplasmic reticulum membrane]
   Genes: C5DFL3_LACTC

121. PE methyltransferase (1-16:0, 2-16:1), ER membrane (No2)
   pmet_r_2488 [endoplasmic reticulum membrane] + 3.9683e-05 prot_C5DC91 [cytoplasm] → H+ [endoplasmic reticulum membrane] + S-adenosyl-L-homocysteine [endoplasmic reticulum membrane] + phosphatidyl-N-methylethanolamine (1-16:0, 2-16:1) [endoplasmic reticulum membrane]
   Genes: C5DC91_LACTC

122. cholinephosphotransferase (1-16:0, 2-16:1), ER membrane, EC 2.7.8.1, 2.7.8.2
   diglyceride (1-16:0, 2-16:1) + CDP-choline → H+ + CMP + phosphatidylcholine (1-16:0, 2-16:1)  (endoplasmic reticulum membrane)
   Genes: C5DCS7_LACTC

123. 1-acyl-sn-glycerol-3-phosphate acyltransferase (1-16:0, 2-18:1), ER membrane (arm)
   oleoyl-CoA + 1-acyl-sn-glycerol 3-phosphate (16:0) → pmet_r_2333  (endoplasmic reticulum membrane)
   Genes: C5DFB6_LACTC or C5DNA5_LACTC

124. 1-acyl-sn-glycerol-3-phosphate acyltransferase (1-16:0, 2-18:1), ER membrane (No1)
   pmet_r_2333 [endoplasmic reticulum membrane] + 0.0037037 prot_C5DFB6 [cytoplasm] → coenzyme A [endoplasmic reticulum membrane] + phosphatidate (1-16:0, 2-18:1) [endoplasmic reticulum membrane]
   Genes: C5DFB6_LACTC

125. 1-acyl-sn-glycerol-3-phosphate acyltransferase (1-16:0, 2-18:1), ER membrane (No2)
   pmet_r_2333 [endoplasmic reticulum membrane] + 0.0037037 prot_C5DNA5 [cytoplasm] → coenzyme A [endoplasmic reticulum membrane] + phosphatidate (1-16:0, 2-18:1) [endoplasmic reticulum membrane]
   Genes: C5DNA5_LACTC

126. glycerol-3-phosphate acyltransferase (16:1), ER membrane, EC 2.3.1.15, 2.3.1.42
   palmitoleoyl-CoA(4-) + glycerol 3-phosphate → coenzyme A + 1-acyl-sn-glycerol 3-phosphate (16:1)  (endoplasmic reticulum membrane)
   Genes: C5DJK4_LACTC or C5DHV5_LACTC

127. 1-acyl-sn-glycerol-3-phosphate acyltransferase (1-16:1, 2-16:1), ER membrane, EC 2.3.1.23, 2.3.1.51
   palmitoleoyl-CoA(4-) + 1-acyl-sn-glycerol 3-phosphate (16:1) → coenzyme A + phosphatidate (1-16:1, 2-16:1)  (endoplasmic reticulum membrane)
   Genes: C5DNA5_LACTC

128. 1-acyl-sn-glycerol-3-phosphate acyltransferase (1-16:1, 2-18:1), ER membrane (arm)
   oleoyl-CoA + 1-acyl-sn-glycerol 3-phosphate (16:1) → pmet_r_2335  (endoplasmic reticulum membrane)
   Genes: C5DFB6_LACTC or C5DNA5_LACTC

129. 1-acyl-sn-glycerol-3-phosphate acyltransferase (1-16:1, 2-18:1), ER membrane (No1)
   0.0037037 prot_C5DFB6 [cytoplasm] + pmet_r_2335 [endoplasmic reticulum membrane] → coenzyme A [endoplasmic reticulum membrane] + phosphatidate (1-16:1, 2-18:1) [endoplasmic reticulum membrane]
   Genes: C5DFB6_LACTC

130. 1-acyl-sn-glycerol-3-phosphate acyltransferase (1-16:1, 2-18:1), ER membrane (No2)
   0.0037037 prot_C5DNA5 [cytoplasm] + pmet_r_2335 [endoplasmic reticulum membrane] → coenzyme A [endoplasmic reticulum membrane] + phosphatidate (1-16:1, 2-18:1) [endoplasmic reticulum membrane]
   Genes: C5DNA5_LACTC

131. glycerol-3-phosphate acyltransferase (18:0), ER membrane, EC 2.3.1.15, 2.3.1.42
   stearoyl-CoA + glycerol 3-phosphate → coenzyme A + 1-acyl-sn-glycerol 3-phosphate (18:0)  (endoplasmic reticulum membrane)
   Genes: C5DJK4_LACTC or C5DHV5_LACTC

132. 1-acyl-sn-glycerol-3-phosphate acyltransferase (1-18:0, 2-16:1), ER membrane, EC 2.3.1.23, 2.3.1.51
   palmitoleoyl-CoA(4-) + 1-acyl-sn-glycerol 3-phosphate (18:0) → coenzyme A + phosphatidate (1-18:0, 2-16:1)  (endoplasmic reticulum membrane)
   Genes: C5DNA5_LACTC

133. 1-acyl-sn-glycerol-3-phosphate acyltransferase (1-18:0, 2-18:1), ER membrane (arm)
   oleoyl-CoA + 1-acyl-sn-glycerol 3-phosphate (18:0) → pmet_r_2337  (endoplasmic reticulum membrane)
   Genes: C5DFB6_LACTC or C5DNA5_LACTC

134. 1-acyl-sn-glycerol-3-phosphate acyltransferase (1-18:0, 2-18:1), ER membrane (No1)
   0.0037037 prot_C5DFB6 [cytoplasm] + pmet_r_2337 [endoplasmic reticulum membrane] → coenzyme A [endoplasmic reticulum membrane] + phosphatidate (1-18:0, 2-18:1) [endoplasmic reticulum membrane]
   Genes: C5DFB6_LACTC

135. 1-acyl-sn-glycerol-3-phosphate acyltransferase (1-18:0, 2-18:1), ER membrane (No2)
   0.0037037 prot_C5DNA5 [cytoplasm] + pmet_r_2337 [endoplasmic reticulum membrane] → coenzyme A [endoplasmic reticulum membrane] + phosphatidate (1-18:0, 2-18:1) [endoplasmic reticulum membrane]
   Genes: C5DNA5_LACTC

136. glycerol-3-phosphate acyltransferase (18:1), ER membrane, EC 2.3.1.15, 2.3.1.42
   oleoyl-CoA + glycerol 3-phosphate → coenzyme A + 1-acyl-sn-glycerol 3-phosphate (18:1)  (endoplasmic reticulum membrane)
   Genes: C5DJK4_LACTC or C5DHV5_LACTC

137. 1-acyl-sn-glycerol-3-phosphate acyltransferase (1-18:1, 2-16:1), ER membrane, EC 2.3.1.23, 2.3.1.51
   palmitoleoyl-CoA(4-) + 1-acyl-sn-glycerol 3-phosphate (18:1) → coenzyme A + phosphatidate (1-18:1, 2-16:1)  (endoplasmic reticulum membrane)
   Genes: C5DNA5_LACTC

138. 1-acyl-sn-glycerol-3-phosphate acyltransferase (1-18:1, 2-18:1), ER membrane (arm)
   oleoyl-CoA + 1-acyl-sn-glycerol 3-phosphate (18:1) → pmet_r_2339  (endoplasmic reticulum membrane)
   Genes: C5DFB6_LACTC or C5DNA5_LACTC

139. 1-acyl-sn-glycerol-3-phosphate acyltransferase (1-18:1, 2-18:1), ER membrane (No1)
   0.0037037 prot_C5DFB6 [cytoplasm] + pmet_r_2339 [endoplasmic reticulum membrane] → coenzyme A [endoplasmic reticulum membrane] + phosphatidate (1-18:1, 2-18:1) [endoplasmic reticulum membrane]
   Genes: C5DFB6_LACTC

140. 1-acyl-sn-glycerol-3-phosphate acyltransferase (1-18:1, 2-18:1), ER membrane (No2)
   0.0037037 prot_C5DNA5 [cytoplasm] + pmet_r_2339 [endoplasmic reticulum membrane] → coenzyme A [endoplasmic reticulum membrane] + phosphatidate (1-18:1, 2-18:1) [endoplasmic reticulum membrane]
   Genes: C5DNA5_LACTC

141. dihydroxyacetone phosphate acyltransferase (16:0), ER membrane, EC 2.3.1.15, 2.3.1.42
   palmitoyl-CoA + dihydroxyacetone phosphate → coenzyme A + acylglycerone phosphate (16:0)  (endoplasmic reticulum membrane)
   Genes: C5DJK4_LACTC or C5DHV5_LACTC

142. acyl dhap reductase (16:0), ER membrane, EC 1.1.1.101
   H+ + NADPH + acylglycerone phosphate (16:0) → NADP(+) + 1-acyl-sn-glycerol 3-phosphate (16:0)  (endoplasmic reticulum membrane)
   Genes: C5DMI8_LACTC

143. dihydroxyacetone phosphate acyltransferase (16:1), ER membrane, EC 2.3.1.15, 2.3.1.42
   palmitoleoyl-CoA(4-) + dihydroxyacetone phosphate → coenzyme A + acylglycerone phosphate (16:1)  (endoplasmic reticulum membrane)
   Genes: C5DJK4_LACTC or C5DHV5_LACTC

144. acyl dhap reductase (16:1), ER membrane, EC 1.1.1.101
   H+ + NADPH + acylglycerone phosphate (16:1) → NADP(+) + 1-acyl-sn-glycerol 3-phosphate (16:1)  (endoplasmic reticulum membrane)
   Genes: C5DMI8_LACTC

145. dihydroxyacetone phosphate acyltransferase (18:0), ER membrane, EC 2.3.1.15, 2.3.1.42
   stearoyl-CoA + dihydroxyacetone phosphate → coenzyme A + acylglycerone phosphate (18:0)  (endoplasmic reticulum membrane)
   Genes: C5DJK4_LACTC or C5DHV5_LACTC

146. acyl dhap reductase (18:0), ER membrane, EC 1.1.1.101
   H+ + NADPH + acylglycerone phosphate (18:0) → NADP(+) + 1-acyl-sn-glycerol 3-phosphate (18:0)  (endoplasmic reticulum membrane)
   Genes: C5DMI8_LACTC

147. dihydroxyacetone phosphate acyltransferase (18:1), ER membrane, EC 2.3.1.15, 2.3.1.42
   oleoyl-CoA + dihydroxyacetone phosphate → coenzyme A + acylglycerone phosphate (18:1)  (endoplasmic reticulum membrane)
   Genes: C5DJK4_LACTC or C5DHV5_LACTC

148. acyl dhap reductase (18:1), ER membrane, EC 1.1.1.101
   H+ + NADPH + acylglycerone phosphate (18:1) → NADP(+) + 1-acyl-sn-glycerol 3-phosphate (18:1)  (endoplasmic reticulum membrane)
   Genes: C5DMI8_LACTC

149. glycerol-3-phosphate acyltransferase (16:0), lipid particle, EC 2.3.1.15, 2.3.1.42
   glycerol 3-phosphate + palmitoyl-CoA → coenzyme A + 1-acyl-sn-glycerol 3-phosphate (16:0)  (lipid particle)
   Genes: C5DJK4_LACTC or C5DHV5_LACTC

150. 1-acyl-sn-glycerol-3-phosphate acyltransferase (1-16:0, 2-18:1), lipid particle (arm)
   oleoyl-CoA + 1-acyl-sn-glycerol 3-phosphate (16:0) → pmet_r_2340  (lipid particle)
   Genes: C5DFB6_LACTC or C5DJP9_LACTC

151. 1-acyl-sn-glycerol-3-phosphate acyltransferase (1-16:0, 2-18:1), lipid particle (No1)
   0.0037037 prot_C5DFB6 [cytoplasm] + pmet_r_2340 [lipid particle] → coenzyme A [lipid particle] + phosphatidate (1-16:0, 2-18:1) [lipid particle]
   Genes: C5DFB6_LACTC

152. 1-acyl-sn-glycerol-3-phosphate acyltransferase (1-16:0, 2-18:1), lipid particle (No2)
   pmet_r_2340 [lipid particle] + 0.00015579 prot_C5DJP9 [cytoplasm] → coenzyme A [lipid particle] + phosphatidate (1-16:0, 2-18:1) [lipid particle]
   Genes: C5DJP9_LACTC

153. glycerol-3-phosphate acyltransferase (16:1), lipid particle, EC 2.3.1.15, 2.3.1.42
   glycerol 3-phosphate + palmitoleoyl-CoA(4-) → coenzyme A + 1-acyl-sn-glycerol 3-phosphate (16:1)  (lipid particle)
   Genes: C5DJK4_LACTC or C5DHV5_LACTC

154. 1-acyl-sn-glycerol-3-phosphate acyltransferase (1-16:1, 2-18:1), lipid particle (arm)
   oleoyl-CoA + 1-acyl-sn-glycerol 3-phosphate (16:1) → pmet_r_2341  (lipid particle)
   Genes: C5DFB6_LACTC or C5DJP9_LACTC

155. 1-acyl-sn-glycerol-3-phosphate acyltransferase (1-16:1, 2-18:1), lipid particle (No1)
   0.0037037 prot_C5DFB6 [cytoplasm] + pmet_r_2341 [lipid particle] → coenzyme A [lipid particle] + phosphatidate (1-16:1, 2-18:1) [lipid particle]
   Genes: C5DFB6_LACTC

156. 1-acyl-sn-glycerol-3-phosphate acyltransferase (1-16:1, 2-18:1), lipid particle (No2)
   0.00015579 prot_C5DJP9 [cytoplasm] + pmet_r_2341 [lipid particle] → coenzyme A [lipid particle] + phosphatidate (1-16:1, 2-18:1) [lipid particle]
   Genes: C5DJP9_LACTC

157. glycerol-3-phosphate acyltransferase (18:0), lipid particle, EC 2.3.1.15, 2.3.1.42
   glycerol 3-phosphate + stearoyl-CoA → coenzyme A + 1-acyl-sn-glycerol 3-phosphate (18:0)  (lipid particle)
   Genes: C5DJK4_LACTC or C5DHV5_LACTC

158. 1-acyl-sn-glycerol-3-phosphate acyltransferase (1-18:0, 2-18:1), lipid particle (arm)
   oleoyl-CoA + 1-acyl-sn-glycerol 3-phosphate (18:0) → pmet_r_2342  (lipid particle)
   Genes: C5DFB6_LACTC or C5DJP9_LACTC

159. 1-acyl-sn-glycerol-3-phosphate acyltransferase (1-18:0, 2-18:1), lipid particle (No1)
   0.0037037 prot_C5DFB6 [cytoplasm] + pmet_r_2342 [lipid particle] → coenzyme A [lipid particle] + phosphatidate (1-18:0, 2-18:1) [lipid particle]
   Genes: C5DFB6_LACTC

160. 1-acyl-sn-glycerol-3-phosphate acyltransferase (1-18:0, 2-18:1), lipid particle (No2)
   0.00015579 prot_C5DJP9 [cytoplasm] + pmet_r_2342 [lipid particle] → coenzyme A [lipid particle] + phosphatidate (1-18:0, 2-18:1) [lipid particle]
   Genes: C5DJP9_LACTC

161. glycerol-3-phosphate acyltransferase (18:1), lipid particle, EC 2.3.1.15, 2.3.1.42
   glycerol 3-phosphate + oleoyl-CoA → coenzyme A + 1-acyl-sn-glycerol 3-phosphate (18:1)  (lipid particle)
   Genes: C5DJK4_LACTC or C5DHV5_LACTC

162. 1-acyl-sn-glycerol-3-phosphate acyltransferase (1-18:1, 2-18:1), lipid particle (arm)
   oleoyl-CoA + 1-acyl-sn-glycerol 3-phosphate (18:1) → pmet_r_2343  (lipid particle)
   Genes: C5DFB6_LACTC or C5DJP9_LACTC

163. 1-acyl-sn-glycerol-3-phosphate acyltransferase (1-18:1, 2-18:1), lipid particle (No1)
   0.0037037 prot_C5DFB6 [cytoplasm] + pmet_r_2343 [lipid particle] → coenzyme A [lipid particle] + phosphatidate (1-18:1, 2-18:1) [lipid particle]
   Genes: C5DFB6_LACTC

164. 1-acyl-sn-glycerol-3-phosphate acyltransferase (1-18:1, 2-18:1), lipid particle (No2)
   0.00015579 prot_C5DJP9 [cytoplasm] + pmet_r_2343 [lipid particle] → coenzyme A [lipid particle] + phosphatidate (1-18:1, 2-18:1) [lipid particle]
   Genes: C5DJP9_LACTC

165. dihydroxyacetone phosphate acyltransferase (16:0), lipid particle, EC 2.3.1.15, 2.3.1.42
   dihydroxyacetone phosphate + palmitoyl-CoA → coenzyme A + acylglycerone phosphate (16:0)  (lipid particle)
   Genes: C5DJK4_LACTC or C5DHV5_LACTC

166. acyl dhap reductase (16:0), lipid particle, EC 1.1.1.101
   H+ + acylglycerone phosphate (16:0) + NADPH → 1-acyl-sn-glycerol 3-phosphate (16:0) + NADP(+)  (lipid particle)
   Genes: C5DMI8_LACTC

167. dihydroxyacetone phosphate acyltransferase (16:1), lipid particle, EC 2.3.1.15, 2.3.1.42
   dihydroxyacetone phosphate + palmitoleoyl-CoA(4-) → coenzyme A + acylglycerone phosphate (16:1)  (lipid particle)
   Genes: C5DJK4_LACTC or C5DHV5_LACTC

168. acyl dhap reductase (16:1), lipid particle, EC 1.1.1.101
   H+ + acylglycerone phosphate (16:1) + NADPH → 1-acyl-sn-glycerol 3-phosphate (16:1) + NADP(+)  (lipid particle)
   Genes: C5DMI8_LACTC

169. dihydroxyacetone phosphate acyltransferase (18:0), lipid particle, EC 2.3.1.15, 2.3.1.42
   dihydroxyacetone phosphate + stearoyl-CoA → coenzyme A + acylglycerone phosphate (18:0)  (lipid particle)
   Genes: C5DJK4_LACTC or C5DHV5_LACTC

170. acyl dhap reductase (18:0), lipid particle, EC 1.1.1.101
   H+ + acylglycerone phosphate (18:0) + NADPH → 1-acyl-sn-glycerol 3-phosphate (18:0) + NADP(+)  (lipid particle)
   Genes: C5DMI8_LACTC

171. dihydroxyacetone phosphate acyltransferase (18:1), lipid particle, EC 2.3.1.15, 2.3.1.42
   dihydroxyacetone phosphate + oleoyl-CoA → coenzyme A + acylglycerone phosphate (18:1)  (lipid particle)
   Genes: C5DJK4_LACTC or C5DHV5_LACTC

172. acyl dhap reductase (18:1), lipid particle, EC 1.1.1.101
   H+ + acylglycerone phosphate (18:1) + NADPH → 1-acyl-sn-glycerol 3-phosphate (18:1) + NADP(+)  (lipid particle)
   Genes: C5DMI8_LACTC

173. PS decarboxylase (1-16:0, 2-16:1), Golgi membrane, EC 4.1.1.65
   phosphatidyl-L-serine (1-16:0, 2-16:1) + H+ → carbon dioxide + phosphatidylethanolamine (1-16:0, 2-16:1)  (Golgi membrane)
   Genes: C5DCE8_LACTC

174. PS decarboxylase (1-16:1, 2-16:1), Golgi membrane, EC 4.1.1.65
   H+ + phosphatidyl-L-serine (1-16:1, 2-16:1) → carbon dioxide + phosphatidylethanolamine (1-16:1, 2-16:1)  (Golgi membrane)
   Genes: C5DCE8_LACTC

175. PS decarboxylase (1-18:0, 2-16:1), Golgi membrane, EC 4.1.1.65
   H+ + phosphatidyl-L-serine (1-18:0, 2-16:1) → carbon dioxide + phosphatidylethanolamine (1-18:0, 2-16:1)  (Golgi membrane)
   Genes: C5DCE8_LACTC

176. PS decarboxylase (1-18:1, 2-16:1), Golgi membrane, EC 4.1.1.65
   H+ + phosphatidyl-L-serine (1-18:1, 2-16:1) → carbon dioxide + phosphatidylethanolamine (1-18:1, 2-16:1)  (Golgi membrane)
   Genes: C5DCE8_LACTC

177. PS decarboxylase (1-16:0, 2-18:1), Golgi membrane, EC 4.1.1.65
   H+ + phosphatidyl-L-serine (1-16:0, 2-18:1) → carbon dioxide + phosphatidylethanolamine (1-16:0, 2-18:1)  (Golgi membrane)
   Genes: C5DCE8_LACTC

178. PS decarboxylase (1-16:1, 2-18:1), Golgi membrane, EC 4.1.1.65
   H+ + phosphatidyl-L-serine (1-16:1, 2-18:1) → carbon dioxide + phosphatidylethanolamine (1-16:1, 2-18:1)  (Golgi membrane)
   Genes: C5DCE8_LACTC

179. PS decarboxylase (1-18:0, 2-18:1), Golgi membrane, EC 4.1.1.65
   H+ + phosphatidyl-L-serine (1-18:0, 2-18:1) → carbon dioxide + phosphatidylethanolamine (1-18:0, 2-18:1)  (Golgi membrane)
   Genes: C5DCE8_LACTC

180. PS decarboxylase (1-18:1, 2-18:1), Golgi membrane, EC 4.1.1.65
   H+ + phosphatidyl-L-serine (1-18:1, 2-18:1) → carbon dioxide + phosphatidylethanolamine (1-18:1, 2-18:1)  (Golgi membrane)
   Genes: C5DCE8_LACTC

181. PS decarboxylase (1-16:0, 2-16:1), vacuolar membrane, EC 4.1.1.65
   phosphatidyl-L-serine (1-16:0, 2-16:1) + H+ → carbon dioxide + phosphatidylethanolamine (1-16:0, 2-16:1)  (vacuolar membrane)
   Genes: C5DCE8_LACTC

182. PS decarboxylase (1-16:1, 2-16:1), vacuolar membrane, EC 4.1.1.65
   H+ + phosphatidyl-L-serine (1-16:1, 2-16:1) → carbon dioxide + phosphatidylethanolamine (1-16:1, 2-16:1)  (vacuolar membrane)
   Genes: C5DCE8_LACTC

183. PS decarboxylase (1-18:0, 2-16:1), vacuolar membrane, EC 4.1.1.65
   H+ + phosphatidyl-L-serine (1-18:0, 2-16:1) → carbon dioxide + phosphatidylethanolamine (1-18:0, 2-16:1)  (vacuolar membrane)
   Genes: C5DCE8_LACTC

184. PS decarboxylase (1-18:1, 2-16:1), vacuolar membrane, EC 4.1.1.65
   H+ + phosphatidyl-L-serine (1-18:1, 2-16:1) → carbon dioxide + phosphatidylethanolamine (1-18:1, 2-16:1)  (vacuolar membrane)
   Genes: C5DCE8_LACTC

185. PS decarboxylase (1-16:0, 2-18:1), vacuolar membrane, EC 4.1.1.65
   H+ + phosphatidyl-L-serine (1-16:0, 2-18:1) → carbon dioxide + phosphatidylethanolamine (1-16:0, 2-18:1)  (vacuolar membrane)
   Genes: C5DCE8_LACTC

186. PS decarboxylase (1-16:1, 2-18:1), vacuolar membrane, EC 4.1.1.65
   H+ + phosphatidyl-L-serine (1-16:1, 2-18:1) → carbon dioxide + phosphatidylethanolamine (1-16:1, 2-18:1)  (vacuolar membrane)
   Genes: C5DCE8_LACTC

187. PS decarboxylase (1-18:0, 2-18:1), vacuolar membrane, EC 4.1.1.65
   H+ + phosphatidyl-L-serine (1-18:0, 2-18:1) → carbon dioxide + phosphatidylethanolamine (1-18:0, 2-18:1)  (vacuolar membrane)
   Genes: C5DCE8_LACTC

188. PS decarboxylase (1-18:1, 2-18:1), vacuolar membrane, EC 4.1.1.65
   H+ + phosphatidyl-L-serine (1-18:1, 2-18:1) → carbon dioxide + phosphatidylethanolamine (1-18:1, 2-18:1)  (vacuolar membrane)
   Genes: C5DCE8_LACTC

189. DGPP phosphatase (1-16:0, 2-16:1), vacuolar membrane, EC 3.1.3.4, 3.1.3.81
   H2O + 1,2-diacylglycerol 3-diphosphate (1-16:0, 2-16:1) → phosphatidate (1-16:0, 2-16:1) + phosphate + H+  (vacuolar membrane)
   Genes: C5DM72_LACTC

190. PA phosphatase (1-16:0, 2-16:1), vacuolar membrane, EC 3.1.3.4, 3.1.3.81
   phosphatidate (1-16:0, 2-16:1) + H2O → phosphate + diglyceride (1-16:0, 2-16:1)  (vacuolar membrane)
   Genes: C5DM72_LACTC

191. DGPP phosphatase (1-16:1, 2-16:1), vacuolar membrane, EC 3.1.3.4, 3.1.3.81
   H2O + 1,2-diacylglycerol 3-diphosphate (1-16:1, 2-16:1) → phosphate + phosphatidate (1-16:1, 2-16:1) + H+  (vacuolar membrane)
   Genes: C5DM72_LACTC

192. PA phosphatase (1-16:1, 2-16:1), vacuolar membrane, EC 3.1.3.4, 3.1.3.81
   H2O + phosphatidate (1-16:1, 2-16:1) → phosphate + diglyceride (1-16:1, 2-16:1)  (vacuolar membrane)
   Genes: C5DM72_LACTC

193. DGPP phosphatase (1-18:0, 2-16:1), vacuolar membrane, EC 3.1.3.4, 3.1.3.81
   H2O + 1,2-diacylglycerol 3-diphosphate (1-18:0, 2-16:1) → phosphate + phosphatidate (1-18:0, 2-16:1) + H+  (vacuolar membrane)
   Genes: C5DM72_LACTC

194. PA phosphatase (1-18:0, 2-16:1), vacuolar membrane, EC 3.1.3.4, 3.1.3.81
   H2O + phosphatidate (1-18:0, 2-16:1) → phosphate + diglyceride (1-18:0, 2-16:1)  (vacuolar membrane)
   Genes: C5DM72_LACTC

195. DGPP phosphatase (1-18:1, 2-16:1), vacuolar membrane, EC 3.1.3.4, 3.1.3.81
   H2O + 1,2-diacylglycerol 3-diphosphate (1-18:1, 2-16:1) → phosphate + phosphatidate (1-18:1, 2-16:1) + H+  (vacuolar membrane)
   Genes: C5DM72_LACTC

196. PA phosphatase (1-18:1, 2-16:1), vacuolar membrane, EC 3.1.3.4, 3.1.3.81
   H2O + phosphatidate (1-18:1, 2-16:1) → phosphate + diglyceride (1-18:1, 2-16:1)  (vacuolar membrane)
   Genes: C5DM72_LACTC

197. DGPP phosphatase (1-16:0, 2-18:1), vacuolar membrane, EC 3.1.3.4, 3.1.3.81
   H2O + 1,2-diacylglycerol 3-diphosphate (1-16:0, 2-18:1) → phosphate + phosphatidate (1-16:0, 2-18:1) + H+  (vacuolar membrane)
   Genes: C5DM72_LACTC

198. PA phosphatase (1-16:0, 2-18:1), vacuolar membrane, EC 3.1.3.4, 3.1.3.81
   H2O + phosphatidate (1-16:0, 2-18:1) → phosphate + diglyceride (1-16:0, 2-18:1)  (vacuolar membrane)
   Genes: C5DM72_LACTC

199. DGPP phosphatase (1-16:1, 2-18:1), vacuolar membrane, EC 3.1.3.4, 3.1.3.81
   H2O + 1,2-diacylglycerol 3-diphosphate (1-16:1, 2-18:1) → phosphate + phosphatidate (1-16:1, 2-18:1) + H+  (vacuolar membrane)
   Genes: C5DM72_LACTC

200. PA phosphatase (1-16:1, 2-18:1), vacuolar membrane, EC 3.1.3.4, 3.1.3.81
   H2O + phosphatidate (1-16:1, 2-18:1) → phosphate + diglyceride (1-16:1, 2-18:1)  (vacuolar membrane)
   Genes: C5DM72_LACTC

201. DGPP phosphatase (1-18:0, 2-18:1), vacuolar membrane, EC 3.1.3.4, 3.1.3.81
   H2O + 1,2-diacylglycerol 3-diphosphate (1-18:0, 2-18:1) → phosphate + phosphatidate (1-18:0, 2-18:1) + H+  (vacuolar membrane)
   Genes: C5DM72_LACTC

202. PA phosphatase (1-18:0, 2-18:1), vacuolar membrane, EC 3.1.3.4, 3.1.3.81
   H2O + phosphatidate (1-18:0, 2-18:1) → phosphate + diglyceride (1-18:0, 2-18:1)  (vacuolar membrane)
   Genes: C5DM72_LACTC

203. DGPP phosphatase (1-18:1, 2-18:1), vacuolar membrane, EC 3.1.3.4, 3.1.3.81
   H2O + 1,2-diacylglycerol 3-diphosphate (1-18:1, 2-18:1) → phosphate + phosphatidate (1-18:1, 2-18:1) + H+  (vacuolar membrane)
   Genes: C5DM72_LACTC

204. PA phosphatase (1-18:1, 2-18:1), vacuolar membrane, EC 3.1.3.4, 3.1.3.81
   H2O + phosphatidate (1-18:1, 2-18:1) → phosphate + diglyceride (1-18:1, 2-18:1)  (vacuolar membrane)
   Genes: C5DM72_LACTC

205. lysoPA phosphatase (16:0), vacuolar membrane, EC 3.1.3.4, 3.1.3.81
   H2O + 1-acyl-sn-glycerol 3-phosphate (16:0) → phosphate + 1-monoglyceride (16:0)  (vacuolar membrane)
   Genes: C5DM72_LACTC

206. lysoPA phosphatase (16:1), vacuolar membrane, EC 3.1.3.4, 3.1.3.81
   H2O + 1-acyl-sn-glycerol 3-phosphate (16:1) → phosphate + 1-monoglyceride (16:1)  (vacuolar membrane)
   Genes: C5DM72_LACTC

207. lysoPA phosphatase (18:0), vacuolar membrane, EC 3.1.3.4, 3.1.3.81
   H2O + 1-acyl-sn-glycerol 3-phosphate (18:0) → phosphate + 1-monoglyceride (18:0)  (vacuolar membrane)
   Genes: C5DM72_LACTC

208. lysoPA phosphatase (18:1), vacuolar membrane, EC 3.1.3.4, 3.1.3.81
   H2O + 1-acyl-sn-glycerol 3-phosphate (18:1) → phosphate + 1-monoglyceride (18:1)  (vacuolar membrane)
   Genes: C5DM72_LACTC

209. glycerol-3-phosphate dehydrogenase (NAD) (No1)
   dihydroxyacetone phosphate + H+ + NADH + 7.1225e-07 prot_C5DKQ4 → glycerol 3-phosphate + NAD  (cytoplasm)
   Genes: C5DKQ4_LACTC

210. PS decarboxylase (1-16:0, 2-16:1), mitochondrial membrane (No1)
   H+ [mitochondrial membrane] + phosphatidyl-L-serine (1-16:0, 2-16:1) [mitochondrial membrane] + 0.0052083 prot_C5DCY4 [cytoplasm] → carbon dioxide [mitochondrial membrane] + phosphatidylethanolamine (1-16:0, 2-16:1) [mitochondrial membrane]
   Genes: C5DCY4_LACTC

211. PS decarboxylase (1-16:1, 2-16:1), mitochondrial membrane (No1)
   H+ [mitochondrial membrane] + phosphatidyl-L-serine (1-16:1, 2-16:1) [mitochondrial membrane] + 0.0052083 prot_C5DCY4 [cytoplasm] → carbon dioxide [mitochondrial membrane] + phosphatidylethanolamine (1-16:1, 2-16:1) [mitochondrial membrane]
   Genes: C5DCY4_LACTC

212. PS decarboxylase (1-18:0, 2-16:1), mitochondrial membrane (No1)
   H+ [mitochondrial membrane] + phosphatidyl-L-serine (1-18:0, 2-16:1) [mitochondrial membrane] + 0.0052083 prot_C5DCY4 [cytoplasm] → carbon dioxide [mitochondrial membrane] + phosphatidylethanolamine (1-18:0, 2-16:1) [mitochondrial membrane]
   Genes: C5DCY4_LACTC

213. PS decarboxylase (1-18:1, 2-16:1), mitochondrial membrane (No1)
   H+ [mitochondrial membrane] + phosphatidyl-L-serine (1-18:1, 2-16:1) [mitochondrial membrane] + 0.0052083 prot_C5DCY4 [cytoplasm] → carbon dioxide [mitochondrial membrane] + phosphatidylethanolamine (1-18:1, 2-16:1) [mitochondrial membrane]
   Genes: C5DCY4_LACTC

214. PS decarboxylase (1-16:0, 2-18:1), mitochondrial membrane (No1)
   H+ [mitochondrial membrane] + phosphatidyl-L-serine (1-16:0, 2-18:1) [mitochondrial membrane] + 0.0052083 prot_C5DCY4 [cytoplasm] → carbon dioxide [mitochondrial membrane] + phosphatidylethanolamine (1-16:0, 2-18:1) [mitochondrial membrane]
   Genes: C5DCY4_LACTC

215. PS decarboxylase (1-16:1, 2-18:1), mitochondrial membrane (No1)
   H+ [mitochondrial membrane] + phosphatidyl-L-serine (1-16:1, 2-18:1) [mitochondrial membrane] + 0.0052083 prot_C5DCY4 [cytoplasm] → carbon dioxide [mitochondrial membrane] + phosphatidylethanolamine (1-16:1, 2-18:1) [mitochondrial membrane]
   Genes: C5DCY4_LACTC

216. PS decarboxylase (1-18:0, 2-18:1), mitochondrial membrane (No1)
   H+ [mitochondrial membrane] + phosphatidyl-L-serine (1-18:0, 2-18:1) [mitochondrial membrane] + 0.0052083 prot_C5DCY4 [cytoplasm] → carbon dioxide [mitochondrial membrane] + phosphatidylethanolamine (1-18:0, 2-18:1) [mitochondrial membrane]
   Genes: C5DCY4_LACTC

217. PS decarboxylase (1-18:1, 2-18:1), mitochondrial membrane (No1)
   H+ [mitochondrial membrane] + phosphatidyl-L-serine (1-18:1, 2-18:1) [mitochondrial membrane] + 0.0052083 prot_C5DCY4 [cytoplasm] → carbon dioxide [mitochondrial membrane] + phosphatidylethanolamine (1-18:1, 2-18:1) [mitochondrial membrane]
   Genes: C5DCY4_LACTC

218. PC phospholipase B (1-16:0, 2-16:1), cell envelope (No1)
   phosphatidylcholine (1-16:0, 2-16:1) [cell envelope] + H2O [cell envelope] + 1.4065e-07 prot_C5DEN4 [cytoplasm] → H+ [cell envelope] + 1-acylglycerophosphocholine (16:0) [cell envelope] + palmitoleate [cell envelope]
   Genes: C5DEN4_LACTC

219. LPC phospholipase B (16:0), cell envelope (No1)
   H2O [cell envelope] + 1-acylglycerophosphocholine (16:0) [cell envelope] + 1.4065e-07 prot_C5DEN4 [cytoplasm] → H+ [cell envelope] + sn-glycero-3-phosphocholine [cell envelope] + palmitate [cell envelope]
   Genes: C5DEN4_LACTC

220. PC phospholipase B (1-16:1, 2-16:1), cell envelope (No1)
   H2O [cell envelope] + phosphatidylcholine (1-16:1, 2-16:1) [cell envelope] + 1.4065e-07 prot_C5DEN4 [cytoplasm] → H+ [cell envelope] + palmitoleate [cell envelope] + 1-acylglycerophosphocholine (16:1) [cell envelope]
   Genes: C5DEN4_LACTC

221. LPC phospholipase B (16:1), cell envelope (No1)
   H2O [cell envelope] + 1-acylglycerophosphocholine (16:1) [cell envelope] + 1.4065e-07 prot_C5DEN4 [cytoplasm] → H+ [cell envelope] + sn-glycero-3-phosphocholine [cell envelope] + palmitoleate [cell envelope]
   Genes: C5DEN4_LACTC

222. PC phospholipase B (1-18:0, 2-16:1), cell envelope (No1)
   H2O [cell envelope] + phosphatidylcholine (1-18:0, 2-16:1) [cell envelope] + 1.4065e-07 prot_C5DEN4 [cytoplasm] → H+ [cell envelope] + palmitoleate [cell envelope] + 1-acylglycerophosphocholine (18:0) [cell envelope]
   Genes: C5DEN4_LACTC

223. LPC phospholipase B (18:0), cell envelope (No1)
   H2O [cell envelope] + 1-acylglycerophosphocholine (18:0) [cell envelope] + 1.4065e-07 prot_C5DEN4 [cytoplasm] → H+ [cell envelope] + sn-glycero-3-phosphocholine [cell envelope] + stearate [cell envelope]
   Genes: C5DEN4_LACTC

224. PC phospholipase B (1-18:1, 2-16:1), cell envelope (No1)
   H2O [cell envelope] + phosphatidylcholine (1-18:1, 2-16:1) [cell envelope] + 1.4065e-07 prot_C5DEN4 [cytoplasm] → H+ [cell envelope] + palmitoleate [cell envelope] + 1-acylglycerophosphocholine (18:1) [cell envelope]
   Genes: C5DEN4_LACTC

225. LPC phospholipase B (18:1), cell envelope (No1)
   H2O [cell envelope] + 1-acylglycerophosphocholine (18:1) [cell envelope] + 1.4065e-07 prot_C5DEN4 [cytoplasm] → H+ [cell envelope] + sn-glycero-3-phosphocholine [cell envelope] + oleate [cell envelope]
   Genes: C5DEN4_LACTC

226. PC phospholipase B (1-16:0, 2-18:1), cell envelope (No1)
   H2O [cell envelope] + phosphatidylcholine (1-16:0, 2-18:1) [cell envelope] + 1.4065e-07 prot_C5DEN4 [cytoplasm] → H+ [cell envelope] + 1-acylglycerophosphocholine (16:0) [cell envelope] + oleate [cell envelope]
   Genes: C5DEN4_LACTC

227. PC phospholipase B (1-16:1, 2-18:1), cell envelope (No1)
   H2O [cell envelope] + phosphatidylcholine (1-16:1, 2-18:1) [cell envelope] + 1.4065e-07 prot_C5DEN4 [cytoplasm] → H+ [cell envelope] + 1-acylglycerophosphocholine (16:1) [cell envelope] + oleate [cell envelope]
   Genes: C5DEN4_LACTC

228. PC phospholipase B (1-18:0, 2-18:1), cell envelope (No1)
   H2O [cell envelope] + phosphatidylcholine (1-18:0, 2-18:1) [cell envelope] + 1.4065e-07 prot_C5DEN4 [cytoplasm] → H+ [cell envelope] + 1-acylglycerophosphocholine (18:0) [cell envelope] + oleate [cell envelope]
   Genes: C5DEN4_LACTC

229. PC phospholipase B (1-18:1, 2-18:1), cell envelope (No1)
   H2O [cell envelope] + phosphatidylcholine (1-18:1, 2-18:1) [cell envelope] + 1.4065e-07 prot_C5DEN4 [cytoplasm] → H+ [cell envelope] + 1-acylglycerophosphocholine (18:1) [cell envelope] + oleate [cell envelope]
   Genes: C5DEN4_LACTC

230. PE phospholipase B (1-16:0, 2-16:1), cell envelope (No1)
   H2O [cell envelope] + phosphatidylethanolamine (1-16:0, 2-16:1) [cell envelope] + 1.4065e-07 prot_C5DEN4 [cytoplasm] → H+ [cell envelope] + palmitoleate [cell envelope] + 1-acylglycerophosphoethanolamine (16:0) [cell envelope]
   Genes: C5DEN4_LACTC

231. LPE phospholipase B (16:0), cell envelope (No1)
   H2O [cell envelope] + 1-acylglycerophosphoethanolamine (16:0) [cell envelope] + 1.4065e-07 prot_C5DEN4 [cytoplasm] → H+ [cell envelope] + palmitate [cell envelope] + sn-glycero-3-phosphoethanolamine [cell envelope]
   Genes: C5DEN4_LACTC

232. PE phospholipase B (1-16:1, 2-16:1), cell envelope (No1)
   H2O [cell envelope] + phosphatidylethanolamine (1-16:1, 2-16:1) [cell envelope] + 1.4065e-07 prot_C5DEN4 [cytoplasm] → H+ [cell envelope] + palmitoleate [cell envelope] + 1-acylglycerophosphoethanolamine (16:1) [cell envelope]
   Genes: C5DEN4_LACTC

233. LPE phospholipase B (16:1), cell envelope (No1)
   H2O [cell envelope] + 1-acylglycerophosphoethanolamine (16:1) [cell envelope] + 1.4065e-07 prot_C5DEN4 [cytoplasm] → H+ [cell envelope] + palmitoleate [cell envelope] + sn-glycero-3-phosphoethanolamine [cell envelope]
   Genes: C5DEN4_LACTC

234. PE phospholipase B (1-18:0, 2-16:1), cell envelope (No1)
   H2O [cell envelope] + phosphatidylethanolamine (1-18:0, 2-16:1) [cell envelope] + 1.4065e-07 prot_C5DEN4 [cytoplasm] → H+ [cell envelope] + palmitoleate [cell envelope] + 1-acylglycerophosphoethanolamine (18:0) [cell envelope]
   Genes: C5DEN4_LACTC

235. LPE phospholipase B (18:0), cell envelope (No1)
   H2O [cell envelope] + 1-acylglycerophosphoethanolamine (18:0) [cell envelope] + 1.4065e-07 prot_C5DEN4 [cytoplasm] → H+ [cell envelope] + stearate [cell envelope] + sn-glycero-3-phosphoethanolamine [cell envelope]
   Genes: C5DEN4_LACTC